# Galactose metabolism - Elioraea tepida
KEGG pathway elio00052
Organism: Elioraea tepida (Prokaryotes > Bacteria > Alphaproteobacteria > Elioraea)
Genes are placed on KEGG's reference pathway by orthology. The organism may not use every step.
Class: Metabolism > Carbohydrate metabolism

Reactions
UDP-alpha-D-galactose <=> UDP-glucose. UDP-glucose <=> UDP-alpha-D-galactose (R00291, EC 5.1.3.2). Catalysed by UDP-glucose 4-epimerase: galE (KO353_02515).
D-Galactonate => 2-Dehydro-3-deoxy-D-galactonate. D-Galactonate <=> 2-Dehydro-3-deoxy-D-galactonate + H2O (R03033, EC 4.2.1.6). Catalysed by galactonate dehydratase: KO353_08460.
D-Tagatose 6-phosphate <=> D-Tagatose 1,6-bisphosphate. D-Tagatose 6-phosphate + ATP <=> D-Tagatose 1,6-bisphosphate + ADP (R03236, EC 2.7.1.11). Catalysed by ATP-dependent phosphofructokinase / diphosphate-dependent phosphofructokinase: KO353_14900.
D-Glucose 1-phosphate <=> UDP-glucose. UTP + D-Glucose 1-phosphate <=> Diphosphate + UDP-glucose (R00289, EC 2.7.7.9). Catalysed by UTP--glucose-1-phosphate uridylyltransferase: galU (KO353_11560).
